MapMan bin: Amino acid metabolism > degradation > proline
Species: Capsicum annuum
Database: MapMan bin assignment (PLAZA 5.0)
Identifier: 4.2.3
Parent bin: Amino acid metabolism > degradation
Child terms with annotated genes: Amino acid metabolism > degradation > proline > proline dehydrogenase (2); Amino acid metabolism > degradation > proline > delta-1-pyrroline-5-carboxylate dehydrogenase (1)

Amino acid metabolism > degradation > proline > proline dehydrogenase (2):
CAN.G497.22, CAN.G497.23

Amino acid metabolism > degradation > proline > delta-1-pyrroline-5-carboxylate dehydrogenase (1):
CAN.G628.36
